Gut microbiome atlas model msp_0851: Histidine metabolism
Organism: unclassified Clostridiales Family XIII. Incertae Sedis (metagenomic species pangenome msp_0851)
11 reactions.
The model file names no subsystems; reactions are grouped by the subsystem or pathway that their identifiers have in BiGG, VMH, KEGG or MetaCyc, so a group may be only a fragment of its pathway.

1. 1-(5-Phospho-D-ribosyl)-ATP:pyrophosphate phosphoribosyl-transferase, EC 2.4.2.17
   ATP + PRPP -> PPi + Phosphoribosyl-ATP  (cytosol)

2. Phosphoribosyl-ATP pyrophosphohydrolase, EC 3.6.1.31
   H2O + Phosphoribosyl-ATP -> PPi + Phosphoribosyl-AMP  (cytosol)

3. 1-(5-phospho-D-ribosyl)-AMP 1,6-hydrolase, EC 3.5.4.19
   H2O + Phosphoribosyl-AMP <-> phosphoribosylformiminoaicar-phosphate  (cytosol)

4. N-(5'-Phospho-D-ribosylformimino)-5-amino-1-, EC 5.3.1.16
   phosphoribosylformiminoaicar-phosphate <-> phosphoribulosylformimino-AICAR-phosphate  (cytosol)

5. Imidazole-glycerol-3-phosphate synthase, EC 2.4.2.-, 4.1.3.-, 4.3.2.10
   L-Glutamine + phosphoribulosylformimino-AICAR-phosphate -> L-Glutamate + H+ + D-erythro-imidazol-glycerol-phosphate + AICAR  (cytosol)

6. 5-Formiminotetrahydrofolate:L-glutamate N-formiminotransferase, EC 2.1.2.5
   L-Glutamate + 5-Formiminotetrahydrofolate <-> Tetrahydrofolate + N-Formimino-L-glutamate  (cytosol)

7. 5-Amino-2-oxopentanoate:2-oxoglutarate aminotransferase, EC 2.6.1.9
   2-Oxoglutarate + L-histidinol-phosphate <-> L-Glutamate + imidazole acetol-phosphate  (cytosol)

8. D-erythro-1-(Imidazol-4-yl)glycerol 3-phosphate hydro-lyase, EC 4.2.1.19
   D-erythro-imidazol-glycerol-phosphate -> H2O + imidazole acetol-phosphate  (cytosol)

9. 4-imidazolone-5-propanoate amidohydrolase, EC 3.5.2.7
   H2O + 4-Imidazolone-5-propanoate -> N-Formimino-L-glutamate  (cytosol)

10. L-Histidinol-phosphate phosphohydrolase, EC 3.1.3.15
   H2O + L-histidinol-phosphate -> Phosphate + H+ + L-Histidinol  (cytosol)

11. Imidazole acetaldehyde:NAD+ oxidoreductase, EC 1.2.1.3
   H2O + NAD + Imidazole acetaldehyde -> NADH + 2 H+ + 4-Imidazoleacetate  (cytosol)